Nitrotoluene degradation - Thalassomonas viridans
KEGG pathway tvd00633
Organism: Thalassomonas viridans (Prokaryotes > Bacteria > other Gammaproteobacteria > Thalassomonas)
Derived from the reference map by orthology, which does not show that the pathway is active here.
Class: Metabolism > Xenobiotics biodegradation and metabolism

[Reactions]
- Trinitrotoluene => 4-Hydroxylamino-2,6-dinitrotoluene. Trinitrotoluene + 2 NADPH + 2 H+ <=> 4-Hydroxylamino-2,6-dinitrotoluene + 2 NADP+ + H2O (R08014, EC 1.-.-.-). Catalysed by N-ethylmaleimide reductase: SG34_018820.
- Trinitrotoluene => 4-Hydroxylamino-2,6-dinitrotoluene. Trinitrotoluene + 2 NADH + 2 H+ <=> 4-Hydroxylamino-2,6-dinitrotoluene + 2 NAD+ + H2O (R08017, EC 1.-.-.-). Catalysed by N-ethylmaleimide reductase: SG34_018820.
- Trinitrotoluene => 2-Hydroxylamino-4,6-dinitrotoluene. Trinitrotoluene + 2 NADH + 2 H+ <=> 2-Hydroxylamino-4,6-dinitrotoluene + 2 NAD+ + H2O (R08042, EC 1.-.-.-). Catalysed by N-ethylmaleimide reductase: SG34_018820.
